Valine, leucine and isoleucine degradation - Microbacterium betulae
KEGG pathway mbet00280
Organism: Microbacterium betulae (Prokaryotes > Bacteria > Actinomycetota > Microbacterium)
Projected from a reference pathway through KEGG orthologs, so not all of it need apply to this organism.
Class: Metabolism > Amino acid metabolism

[Reactions]
* L-Leucine <=> 4-Methyl-2-oxopentanoate. L-Leucine + 2-Oxoglutarate <=> 4-Methyl-2-oxopentanoate + L-Glutamate (R01090, EC 2.6.1.42). Catalysed by branched-chain amino acid aminotransferase: N8K70_09820.
* 4-Methyl-2-oxopentanoate + Thiamin diphosphate => 3-Methyl-1-hydroxybutyl-ThPP. 4-Methyl-2-oxopentanoate + Thiamin diphosphate <=> 3-Methyl-1-hydroxybutyl-ThPP + CO2 (R07601, EC 1.2.4.4). Catalysed by 2-oxoisovalerate dehydrogenase E1 component subunit alpha: N8K70_16405; 2-oxoisovalerate dehydrogenase E1 component subunit beta: N8K70_16400.
* 3-Methyl-1-hydroxybutyl-ThPP + Enzyme N6-(lipoyl)lysine <=> [Dihydrolipoyllysine-residue (2-methylpropanoyl)transferase] S-(3-methylbutanoyl)dihydrolipoyllysine + Thiamin diphosphate (R07602, EC 1.2.4.4). Catalysed by 2-oxoisovalerate dehydrogenase E1 component subunit alpha: N8K70_16405; 2-oxoisovalerate dehydrogenase E1 component subunit beta: N8K70_16400.
* [Dihydrolipoyllysine-residue (2-methylpropanoyl)transferase] S-(3-methylbutanoyl)dihydrolipoyllysine => 3-Methylbutanoyl-CoA + Enzyme N6-(dihydrolipoyl)lysine. 3-Methylbutanoyl-CoA + Enzyme N6-(dihydrolipoyl)lysine <=> CoA + [Dihydrolipoyllysine-residue (2-methylpropanoyl)transferase] S-(3-methylbutanoyl)dihydrolipoyllysine (R04097, EC 2.3.1.168). Catalysed by 2-oxoisovalerate dehydrogenase E2 component (dihydrolipoyl transacylase): N8K70_16395.
* Enzyme N6-(dihydrolipoyl)lysine => Enzyme N6-(lipoyl)lysine. Enzyme N6-(dihydrolipoyl)lysine + NAD+ <=> Enzyme N6-(lipoyl)lysine + NADH + H+ (R07618, EC 1.8.1.4). Catalysed by dihydrolipoyl dehydrogenase: lpdA (N8K70_07530), lpdA (N8K70_10760).
* Propanoyl-CoA => (S)-Methylmalonyl-CoA. ATP + Propanoyl-CoA + HCO3- <=> ADP + Orthophosphate + (S)-Methylmalonyl-CoA (R01859, EC 6.4.1.3). Catalysed by acetyl-CoA/propionyl-CoA/long-chain acyl-CoA carboxylase, biotin carboxylase, biotin carboxyl carrier protein: N8K70_05610; propionyl-CoA/long-chain acyl-CoA carboxylase carboxyl transferase subunit: N8K70_05645.
* 3-Methyl-2-oxobutanoic acid + Thiamin diphosphate => 2-Methyl-1-hydroxypropyl-ThPP. 3-Methyl-2-oxobutanoic acid + Thiamin diphosphate <=> 2-Methyl-1-hydroxypropyl-ThPP + CO2 (R07599, EC 1.2.4.4). Catalysed by 2-oxoisovalerate dehydrogenase E1 component subunit alpha: N8K70_16405; 2-oxoisovalerate dehydrogenase E1 component subunit beta: N8K70_16400.
* 2-Methyl-1-hydroxypropyl-ThPP + Enzyme N6-(lipoyl)lysine <=> [Dihydrolipoyllysine-residue (2-methylpropanoyl)transferase] S-(2-methylpropanoyl)dihydrolipoyllysine + Thiamin diphosphate (R07600, EC 1.2.4.4). Catalysed by 2-oxoisovalerate dehydrogenase E1 component subunit alpha: N8K70_16405; 2-oxoisovalerate dehydrogenase E1 component subunit beta: N8K70_16400.
* (S)-3-Methyl-2-oxopentanoic acid + Thiamin diphosphate => 2-Methyl-1-hydroxybutyl-ThPP. (S)-3-Methyl-2-oxopentanoic acid + Thiamin diphosphate <=> 2-Methyl-1-hydroxybutyl-ThPP + CO2 (R07603, EC 1.2.4.4). Catalysed by 2-oxoisovalerate dehydrogenase E1 component subunit alpha: N8K70_16405; 2-oxoisovalerate dehydrogenase E1 component subunit beta: N8K70_16400.
* Enzyme N6-(lipoyl)lysine + 2-Methyl-1-hydroxybutyl-ThPP => [Dihydrolipoyllysine-residue (2-methylpropanoyl)transferase] S-(2-methylbutanoyl)dihydrolipoyllysine + Thiamin diphosphate. 2-Methyl-1-hydroxybutyl-ThPP + Enzyme N6-(lipoyl)lysine <=> [Dihydrolipoyllysine-residue (2-methylpropanoyl)transferase] S-(2-methylbutanoyl)dihydrolipoyllysine + Thiamin diphosphate (R07604, EC 1.2.4.4). Catalysed by 2-oxoisovalerate dehydrogenase E1 component subunit alpha: N8K70_16405; 2-oxoisovalerate dehydrogenase E1 component subunit beta: N8K70_16400.
* [Dihydrolipoyllysine-residue (2-methylpropanoyl)transferase] S-(2-methylbutanoyl)dihydrolipoyllysine => (S)-2-Methylbutanoyl-CoA + Enzyme N6-(dihydrolipoyl)lysine. (S)-2-Methylbutanoyl-CoA + Enzyme N6-(dihydrolipoyl)lysine <=> CoA + [Dihydrolipoyllysine-residue (2-methylpropanoyl)transferase] S-(2-methylbutanoyl)dihydrolipoyllysine (R03174, EC 2.3.1.168). Catalysed by 2-oxoisovalerate dehydrogenase E2 component (dihydrolipoyl transacylase): N8K70_16395.
* 2-Methylacetoacetyl-CoA => Propanoyl-CoA + Acetyl-CoA. Propanoyl-CoA + Acetyl-CoA <=> CoA + 2-Methylacetoacetyl-CoA (R00927, EC 2.3.1.16). Catalysed by acetyl-CoA acyltransferase: N8K70_07635.
* Acetyl-CoA <=> Acetoacetyl-CoA. 2 Acetyl-CoA <=> CoA + Acetoacetyl-CoA (R00238, EC 2.3.1.16, 2.3.1.9). Catalysed by acetyl-CoA C-acetyltransferase: N8K70_13875, N8K70_15870; acetyl-CoA acyltransferase: N8K70_07635.
* Acetyl-CoA + Acetoacetyl-CoA => (S)-3-Hydroxy-3-methylglutaryl-CoA. (S)-3-Hydroxy-3-methylglutaryl-CoA + CoA <=> Acetyl-CoA + H2O + Acetoacetyl-CoA (R01978, EC 2.3.3.10). Catalysed by hydroxymethylglutaryl-CoA synthase: N8K70_03235.
* [Dihydrolipoyllysine-residue (2-methylpropanoyl)transferase] S-(2-methylpropanoyl)dihydrolipoyllysine => 2-Methylpropanoyl-CoA + Enzyme N6-(dihydrolipoyl)lysine. 2-Methylpropanoyl-CoA + Enzyme N6-(dihydrolipoyl)lysine <=> CoA + [Dihydrolipoyllysine-residue (2-methylpropanoyl)transferase] S-(2-methylpropanoyl)dihydrolipoyllysine (R02662, EC 2.3.1.168). Catalysed by 2-oxoisovalerate dehydrogenase E2 component (dihydrolipoyl transacylase): N8K70_16395.
* (S)-3-Hydroxyisobutyrate <=> (S)-Methylmalonate semialdehyde. (S)-3-Hydroxyisobutyrate + NAD+ <=> (S)-Methylmalonate semialdehyde + NADH + H+ (R05066, EC 1.1.1.31). Catalysed by 3-hydroxyisobutyrate dehydrogenase: N8K70_03150, N8K70_16615.
* (S)-Methylmalonate semialdehyde => Methylmalonate. (S)-Methylmalonate semialdehyde + NAD+ + H2O <=> Methylmalonate + NADH + H+ (R03869, EC 1.2.1.3). Catalysed by aldehyde dehydrogenase (NAD+): N8K70_15945, N8K70_16540, N8K70_16620.
* L-Valine <=> 3-Methyl-2-oxobutanoic acid. L-Valine + 2-Oxoglutarate <=> 3-Methyl-2-oxobutanoic acid + L-Glutamate (R01214, EC 2.6.1.42). Catalysed by branched-chain amino acid aminotransferase: N8K70_09820.
* 2-Methyl-3-oxopropanoate => Propanoyl-CoA. 2-Methyl-3-oxopropanoate + CoA + NAD+ <=> Propanoyl-CoA + CO2 + NADH + H+ (R00922, EC 1.2.1.27). Catalysed by malonate-semialdehyde dehydrogenase (acetylating) / methylmalonate-semialdehyde dehydrogenase: N8K70_14200.
* L-Isoleucine <=> (S)-3-Methyl-2-oxopentanoic acid. L-Isoleucine + 2-Oxoglutarate <=> (S)-3-Methyl-2-oxopentanoic acid + L-Glutamate (R02199, EC 2.6.1.42). Catalysed by branched-chain amino acid aminotransferase: N8K70_09820.
* L-3-Aminoisobutanoate <=> (S)-Methylmalonate semialdehyde. L-3-Aminoisobutanoate + 2-Oxoglutarate <=> (S)-Methylmalonate semialdehyde + L-Glutamate (R04188, EC 2.6.1.22). Catalysed by 4-aminobutyrate aminotransferase / (S)-3-amino-2-methylpropionate transaminase / 5-aminovalerate transaminase: gabT (N8K70_03070).
